# Galactose metabolism - Lysinibacillus sphaericus
KEGG pathway lsp00052
Organism: Lysinibacillus sphaericus (Prokaryotes > Bacteria > Bacilli > Lysinibacillus)
Projected from a reference pathway through KEGG orthologs, so not all of it need apply to this organism.
Class: Metabolism > Carbohydrate metabolism

Reactions
- UDP-alpha-D-galactose <=> UDP-glucose. UDP-glucose <=> UDP-alpha-D-galactose (R00291, EC 5.1.3.2). Catalysed by UDP-glucose 4-epimerase: Bsph_1273.
- D-Tagatose 1,6-bisphosphate <=> Glycerone phosphate + D-Glyceraldehyde 3-phosphate (R01069, EC 4.1.2.40). Catalysed by tagatose 1,6-diphosphate aldolase GatY/KbaY: Bsph_1256.
- alpha-D-Glucose <=> alpha-D-Glucose 6-phosphate. ATP + alpha-D-Glucose <=> ADP + alpha-D-Glucose 6-phosphate (R01786, EC 2.7.1.2). Catalysed by glucokinase: glcK (Bsph_1259).
